Creatine biosynthesis in Perkinsus chesapeaki

Class: Amine and polyamine biosynthesis. Proteins placed by automatic annotation (unreviewed entries).

Other members. Genes: FOL47_005638 (A0A7J6MZB3), FOL47_001955 (A0A7J6N0F0)
